# Longevity regulating pathway - multiple species - Oreochromis niloticus (Nile tilapia)
KEGG pathway onl04213
Organism: Oreochromis niloticus (Nile tilapia) (Eukaryotes > Animals > Fishes > other Teleostei)
Derived from the reference map by orthology, which does not show that the pathway is active here.
Class: Organismal Systems > Aging

Aging is a complex process of accumulation of molecular, cellular, and organ damage, leading to loss of function and increased vulnerability to disease and death. Despite the complexity of aging, recent work has shown that dietary restriction (DR) and genetic down-regulation of nutrient-sensing pathways, namely IIS (insulin/insulin-like growth factor signalling) and TOR (target-of- rapamycin) can substantially increase healthy life span of laboratory model organisms. These nutrient signaling pathways are conserved in various organisms. In worms, flies, and mammals, DR reduces signalling through IIS/TOR pathways, deactivating the PI3K/Akt/TOR intracellular signalling cascade and consequently activating the antiaging FOXO family transcription factor(s). In yeast, the effects of DR on life- span extension are associated with reduced activities of the TOR/Sch9 and Ras/PKA pathways and require the serine-threonine kinase Rim15 and transcription factors Gis1 and Msn2/4. These transcription factors (FOXO, DAF-16, Gis1, and Msn2/4) transactivate genes involved in resistance to oxidative stress, energy metabolism, DNA damage repair, glucose metabolism, autophagy and protection of proteins by chaperones.

[Interactions and regulation (reference wiring, genes placed by orthology)]
* ins/insb activates insra/insrb.
* insra/insrb activates irs4b group (irs4b, si:ch211-284e13.4, 100704325 [IRS2], 102081223 [IRS2]).
* irs4b group activates pik3cb group (pik3cb, pik3ca, pik3cd, pik3r3b, pik3r1, pik3r2, 100706609 [PIK3CA_B_D], zgc:158659, 100708273 [PIK3R1_2_3], 100709733 [PIK3R1_2_3], 100710015 [PIK3R1_2_3]).
* pik3cb group activates Phosphatidylinositol-3,4,5-trisphosphate.
* Phosphatidylinositol-3,4,5-trisphosphate activates akt3a group (akt3a, akt3b, akt1, akt2, 100702193 [AKT]).
* akt3a group activates adcy1a group (adcy1a, adcy2b, adcy2a, adcy3b, adcy3a, adcy5, adcy6b, adcy6a, adcy7, adcy8, adcy9b, adcy9a, 100706434 [ADCY1], 100693919 [ADCY2], 100705805 [ADCY8], si:dkey-206f10.1).
* akt3a group inhibits foxo1a/foxo6b/foxo3a by phosphorylation.
* akt3a group activates mtor/rptor/akt1s1 by phosphorylation.
* akt3a group indirectly activates prkaa1 group (prkaa1, prkaa2, prkab1a, prkab2, prkab1b, prkag1, prkag3a, prkag3b, 100691682 [PRKAG], 100710450 [PRKAG]).
* adcy1a group activates 3',5'-Cyclic AMP.
* 3',5'-Cyclic AMP activates prkacbb group (prkacbb, prkacaa, prkacab, prkacba).
* prkacbb group inhibits foxo1a/foxo6b/foxo3a by phosphorylation.
* foxo1a/foxo6b/foxo3a induces expression of sod2, 100712286 [katE]/109202929 [katE] and atg5.
* prkaa1 group inhibits mtor/rptor/akt1s1.
* mtor/rptor/akt1s1 activates rps6kb1b/rps6kb1a/100694444 [RPS6KB] by phosphorylation.
* igf1/100534428 [IGF1] activates igf1rb/igf1ra.
* igf1rb/igf1ra activates hras/kras/zgc:55558.
* hras/kras/zgc:55558 activates pik3cb group.
* ins group (ins, insb, igf1, 100534428 [IGF1]) activates igf1rb/igf1ra.
* igf1rb/igf1ra activates si:ch211-284e13.4 and pik3cb group.
* si:ch211-284e13.4 activates pik3cb group.
* akt3a group inhibits foxo6b/foxo3a by phosphorylation.
* akt3a group activates mtor/rptor by phosphorylation.
* foxo6b/foxo3a induces expression of sod2/sod1 and hspa8b group (hspa8b, hspa8, hspa1b, hsc70, hspb6, 100534448 [HSPA1_6_8], 100700083 [HSPA1_6_8], 100709337 [CRYAB]).
* mtor/rptor activates rps6kb1b/rps6kb1a/100694444 [RPS6KB] by phosphorylation.
* mtor/rptor inhibits eif4ebp2.
* eif4ebp2 induces expression of sod2/sod1 and hspa8b group.
* sirt1 activates foxo1a/foxo6b/foxo3a.
* prkaa1 group inhibits mtor/rptor.
* hdac1/hdac2/100711924 [HDAC1_2] indirectly inhibits sirt1.
* insra/insrb activates si:ch211-284e13.4 and pik3ca group (pik3cb, pik3ca, pik3cd, 100706609 [PIK3CA_B_D], zgc:158659).
* si:ch211-284e13.4 activates pik3ca group.
* pik3ca group activates Phosphatidylinositol-3,4,5-trisphosphate.
* rps6kb1b/rps6kb1a/100694444 [RPS6KB] inhibits foxa2.
* foxa2 induces expression of sod2 and 100712286 [katE]/109202929 [katE].
* foxo6b/foxo3a induces expression of sod2 and 100712286 [katE]/109202929 [katE].
* sirt1 activates foxo6b/foxo3a.

[Genes]
* pik3cb (100691322): phosphatidylinositol 4,5-bisphosphate 3-kinase catalytic subunit beta isoform [K00922; EC 2.7.1.153]
* pik3ca (100704479): phosphatidylinositol 4,5-bisphosphate 3-kinase catalytic subunit alpha isoform [K00922; EC 2.7.1.153]
* pik3cd (100705849): phosphatidylinositol 4,5-bisphosphate 3-kinase catalytic subunit delta isoform [K00922; EC 2.7.1.153]
* 100706609: phosphatidylinositol 4,5-bisphosphate 3-kinase catalytic subunit alpha isoform [K00922; EC 2.7.1.153]
* zgc:158659 (100707861): phosphatidylinositol 4,5-bisphosphate 3-kinase catalytic subunit alpha isoform [K00922; EC 2.7.1.153]
* pik3r3b (100690473): phosphoinositide-3-kinase regulatory subunit alpha/beta/delta [K02649]
* pik3r1 (100691647): phosphatidylinositol 3-kinase regulatory subunit alpha isoform X1 [K02649]
* pik3r2 (100693657): phosphoinositide-3-kinase regulatory subunit alpha/beta/delta [K02649]
* 100708273: phosphoinositide-3-kinase regulatory subunit alpha/beta/delta [K02649]
* 100709733: phosphoinositide-3-kinase regulatory subunit alpha/beta/delta [K02649]
* 100710015: phosphoinositide-3-kinase regulatory subunit alpha/beta/delta [K02649]
* hras (100706358): GTPase HRas [K02833]
* 100534448: heat shock protein 70 [K03283]
* hspa8b (100696748): heat shock cognate 71 kDa protein [K03283]
* 100700083: heat shock 70 kDa protein 1 [K03283]
* hspa8 (100701377): heat shock cognate 71 kDa protein [K03283]
* hspa1b (100704606): heat shock 70 kDa protein [K03283]
* hsc70 (100707311): heat shock cognate 71 kDa protein [K03283]
* clpb (100705240): ATP-dependent Clp protease ATP-binding subunit ClpB [K03695]
* 100712286: catalase [K03781; EC 1.11.1.6]
* 109202929: catalase [K03781; EC 1.11.1.6]
* prkacbb (100699977): cAMP-dependent protein kinase catalytic subunit beta isoform X2 [K04345; EC 2.7.11.11]
* prkacaa (100700452): cAMP-dependent protein kinase catalytic subunit alpha isoform X3 [K04345; EC 2.7.11.11]
* prkacab (100702736): cAMP-dependent protein kinase catalytic subunit alpha [K04345; EC 2.7.11.11]
* prkacba (100711771): cAMP-dependent protein kinase catalytic subunit beta isoform X3 [K04345; EC 2.7.11.11]
* akt3a (100691860): RAC-gamma serine/threonine-protein kinase [K04456; EC 2.7.11.1]
* akt3b (100692017): RAC-gamma serine/threonine-protein kinase [K04456; EC 2.7.11.1]
* 100702193: RAC-beta serine/threonine-protein kinase isoform X1 [K04456; EC 2.7.11.1]
* akt1 (100705233): RAC-alpha serine/threonine-protein kinase [K04456; EC 2.7.11.1]
* akt2 (100707971): RAC-beta serine/threonine-protein kinase [K04456; EC 2.7.11.1]
* ins (100692120): insulin [K04526]
* insb (100704156): insulin [K04526]
* insra (100696191): insulin receptor [K04527; EC 2.7.10.1]
* insrb (100697854): insulin receptor [K04527; EC 2.7.10.1]
* sod2 (100693175): superoxide dismutase [Mn], mitochondrial [K04564; EC 1.15.1.1]
* sod1 (100701098): superoxide dismutase [Cu-Zn] [K04565; EC 1.15.1.1]
* rps6kb1b (100691710): ribosomal protein S6 kinase beta-1 [K04688; EC 2.7.11.1]
* 100694444: ribosomal protein S6 kinase beta-2 [K04688; EC 2.7.11.1]
* rps6kb1a (100709560): ribosomal protein S6 kinase beta-1 isoform X1 [K04688; EC 2.7.11.1]
* igf1rb (100707581): insulin-like growth factor 1 receptor isoform X1 [K05087; EC 2.7.10.1]
* igf1ra (100711993): insulin-like growth factor 1 receptor [K05087; EC 2.7.10.1]
* 100534428: insulin-like growth factor 3 [K05459]
* igf1 (100534565): insulin-like growth factor I precursor [K05459]
* hdac1 (100691799): probable histone deacetylase 1-B [K06067; EC 3.5.1.98]
* hdac2 (100697280): histone deacetylase 2 isoform X1 [K06067; EC 3.5.1.98]
* 100711924: probable histone deacetylase 1-B isoform X1 [K06067; EC 3.5.1.98]
* 100704325: insulin receptor substrate 2 isoform X1 [K07187]
* irs4b (100709921): insulin receptor substrate 2-B [K07187]
* 102081223: insulin receptor substrate 2-B [K07187]
* prkaa1 (100691914): 5'-AMP-activated protein kinase catalytic subunit alpha-1 [K07198; EC 2.7.11.31]
* prkaa2 (100706719): 5'-AMP-activated protein kinase catalytic subunit alpha-2 [K07198; EC 2.7.11.31]
* prkab1a (100690798): 5'-AMP-activated protein kinase subunit beta-1 [K07199]
* prkab2 (100694198): 5'-AMP-activated protein kinase subunit beta-2 [K07199]
* prkab1b (100704877): 5'-AMP-activated protein kinase subunit beta-1 isoform X1 [K07199]
* prkag1 (100691214): 5'-AMP-activated protein kinase subunit gamma-1 [K07200]
* 100691682: 5'-AMP-activated protein kinase subunit gamma-2 isoform X1 [K07200]
* prkag3a (100697765): 5'-AMP-activated protein kinase subunit gamma-1 isoform X1 [K07200]
* prkag3b (100703206): 5'-AMP-activated protein kinase subunit gamma-1-like isoform X1 [K07200]
* 100710450: 5'-AMP-activated protein kinase subunit gamma-2 isoform X5 [K07200]
* foxo1a (100706939): forkhead box protein O1-A [K07201]
* mtor (100700382): serine/threonine-protein kinase mTOR [K07203; EC 2.7.11.1]
* rptor (100703173): regulatory associated protein of mTOR [K07204]
* kras (100694749): GTPase KRas isoform X2 [K07827]
* zgc:55558 (100703836): GTPase KRas [K07827]
* foxa2 (100709336): hepatocyte nuclear factor 3-beta [K08035]
* adcy1a (100702846): adenylate cyclase type 1 isoform X1 [K08041; EC 4.6.1.1]
* 100706434: adenylate cyclase type 1 isoform X2 [K08041; EC 4.6.1.1]
* 100693919: adenylate cyclase type 2 [K08042; EC 4.6.1.1]
* adcy2b (100706736): adenylate cyclase type 2 isoform X1 [K08042; EC 4.6.1.1]
* adcy2a (100707801): adenylate cyclase type 2 isoform X4 [K08042; EC 4.6.1.1]
* adcy3b (100704945): adenylate cyclase 3 [K08043; EC 4.6.1.1]
* adcy3a (100710007): adenylate cyclase type 3 isoform X1 [K08043; EC 4.6.1.1]
* adcy5 (100698700): adenylate cyclase type 5 isoform X1 [K08045; EC 4.6.1.1]
* adcy6b (100702460): adenylate cyclase type 6 [K08046; EC 4.6.1.1]
* adcy6a (100704485): LOW QUALITY PROTEIN: adenylate cyclase type 6 [K08046; EC 4.6.1.1]
* adcy7 (100703488): adenylate cyclase type 7 isoform X1 [K08047; EC 4.6.1.1]
* 100705805: adenylate cyclase type 8 [K08048; EC 4.6.1.1]
* si:dkey-206f10.1 (100706035): adenylate cyclase type 8 [K08048; EC 4.6.1.1]
* adcy8 (100708106): adenylate cyclase type 8 isoform X1 [K08048; EC 4.6.1.1]
* adcy9b (100703903): adenylate cyclase type 9 [K08049; EC 4.6.1.1]
* adcy9a (100710254): adenylate cyclase type 9 isoform X1 [K08049; EC 4.6.1.1]
* atg5 (100696546): autophagy protein 5 [K08339]
* foxo6b (100696396): forkhead box protein O6 [K09408]
* foxo3a (100706370): forkhead box protein O3 [K09408]
* 100709337: alpha-crystallin A chain isoform X1 [K09542]
* hspb6 (112848201): heat shock protein beta-6 [K09542]
* sirt1 (100700447): NAD-dependent protein deacetylase sirtuin-1 isoform X1 [K11411; EC 2.3.1.286]
* si:ch211-284e13.4 (102079662): insulin receptor substrate 1-B [K16172]
* akt1s1 (100689736): proline-rich AKT1 substrate 1 [K16184]
* eif4ebp2 (100700929): eukaryotic translation initiation factor 4E binding protein 2 [K18644]
